# RNA processing > messenger ribonucleoparticle (mRNP) export > TREX/THO mRNP trafficking complex > mRNA export adaptor activities > mRNA-binding adaptor (ALY/Tho4)

Organism: Panicum hallii
Source: MapMan bin assignment (PLAZA 5.0)

Genes assigned to this bin (5):
Pahal.9G512300, Pahal.4G278000, Pahal.4G306200, Pahal.2G083700, Pahal.6G205300

Identifier: 16.10.1.2.1
Parent bin: RNA processing > messenger ribonucleoparticle (mRNP) export > TREX/THO mRNP trafficking complex > mRNA export adaptor activities
